# Monobactam biosynthesis - Paracoccus liaowanqingii
KEGG pathway plia00261
Organism: Paracoccus liaowanqingii (Prokaryotes > Bacteria > Alphaproteobacteria > Paracoccus)
Projected from a reference pathway through KEGG orthologs, so not all of it need apply to this organism.
Only part of this genome's gene assignments is listed here.
Class: Metabolism > Biosynthesis of other secondary metabolites

Reactions
L-Aspartate => 4-Phospho-L-aspartate. ATP + L-Aspartate <=> ADP + 4-Phospho-L-aspartate (R00480, EC 2.7.2.4). Catalysed by aspartate kinase: E4191_09035, E4191_12815.
Sulfate => Adenylyl sulfate. ATP + Sulfate <=> Diphosphate + Adenylyl sulfate (R00529, EC 2.7.7.4). Catalysed by sulfate adenylyltransferase: E4191_07220.
Pyruvate + L-Aspartate 4-semialdehyde => (2S,4S)-4-Hydroxy-2,3,4,5-tetrahydrodipicolinate. L-Aspartate 4-semialdehyde + Pyruvate <=> (2S,4S)-4-Hydroxy-2,3,4,5-tetrahydrodipicolinate + H2O (R10147, EC 4.3.3.7). Catalysed by 4-hydroxy-tetrahydrodipicolinate synthase: E4191_11855, E4191_13875, E4191_18105.
(2S,4S)-4-Hydroxy-2,3,4,5-tetrahydrodipicolinate => 2,3,4,5-Tetrahydrodipicolinate. 2,3,4,5-Tetrahydrodipicolinate + NAD+ + H2O <=> (2S,4S)-4-Hydroxy-2,3,4,5-tetrahydrodipicolinate + NADH + H+ (R04198, EC 1.17.1.8). Catalysed by 4-hydroxy-tetrahydrodipicolinate reductase: E4191_15205.
(2S,4S)-4-Hydroxy-2,3,4,5-tetrahydrodipicolinate => 2,3,4,5-Tetrahydrodipicolinate. 2,3,4,5-Tetrahydrodipicolinate + NADP+ + H2O <=> (2S,4S)-4-Hydroxy-2,3,4,5-tetrahydrodipicolinate + NADPH + H+ (R04199, EC 1.17.1.8). Catalysed by 4-hydroxy-tetrahydrodipicolinate reductase: E4191_15205.

Other genes on the map
E4191_15250: aspartate-semialdehyde dehydrogenase [K00133; EC 1.2.1.11]
